# Tryptophan metabolism - Pseudothermotoga thermarum
KEGG pathway tta00380
Organism: Pseudothermotoga thermarum (Prokaryotes > Bacteria > Thermotogota > Pseudothermotoga)
Derived from the reference map by orthology, which does not show that the pathway is active here.
Only part of this genome's gene assignments is listed here.
Class: Metabolism > Amino acid metabolism

Reactions:
- 2-Oxoadipate => Glutaryl-CoA. 2-Oxoadipate + CoA + NAD+ <=> Glutaryl-CoA + CO2 + NADH + H+ (R01933, EC 1.2.1.-). Catalysed by dihydrolipoyl dehydrogenase: Theth_0422.
- Acetoacetyl-CoA => Acetyl-CoA. 2 Acetyl-CoA <=> CoA + Acetoacetyl-CoA (R00238, EC 2.3.1.9). Catalysed by acetyl-CoA C-acetyltransferase: Theth_1248.
